Organism: Acinetobacter bohemicus. Proteins placed by automatic annotation (unreviewed entries).

Sub-pathway: L-leucine from 3-methyl-2-oxobutanoate
Step 1 of 4: 2-isopropylmalate synthase (EC 2.3.3.13). Genes: leuA (SAMN05444586_100257, A0A1I6PDR1)
  3-methyl-2-oxobutanoate + acetyl-CoA + H2O = (2S)-2-isopropylmalate + CoA + H(+) [RHEA:21524]
Step 2 of 4: 3-isopropylmalate dehydratase (EC 4.2.1.33). Genes: leuC (SAMN05444586_1002163, A0A1I6PKH6), leuD (SAMN05444586_1002162, A0A1I6PKN8)
  (2R,3S)-3-isopropylmalate = (2S)-2-isopropylmalate [RHEA:32287]
Step 3 of 4: 3-isopropylmalate dehydrogenase (EC 1.1.1.85). Genes: leuB (SAMN05444586_1002160, A0A1I6PKP3)
  (2R,3S)-3-isopropylmalate + NAD(+) = 4-methyl-2-oxopentanoate + CO2 + NADH [RHEA:32271]
Step 4 of 4: branched-chain-amino-acid transaminase (EC 2.6.1.42). Genes: ilvE (SAMN05444586_101711, A0A1I6ULU6)
  L-isoleucine + 2-oxoglutarate = (S)-3-methyl-2-oxopentanoate + L-glutamate [RHEA:24801]
  L-valine + 2-oxoglutarate = 3-methyl-2-oxobutanoate + L-glutamate [RHEA:24813]
  L-leucine + 2-oxoglutarate = 4-methyl-2-oxopentanoate + L-glutamate [RHEA:18321]

Pathway: L-leucine biosynthesis (amino-acid biosynthesis) in Acinetobacter bohemicus.
